MapMan bin: Amino acid metabolism > biosynthesis > serine family > cysteine
Species: Glycine max
Database: MapMan bin assignment (PLAZA 5.0)
Identifier: 4.1.4.2
Parent bin: Amino acid metabolism > biosynthesis > serine family
Child terms with annotated genes: Amino acid metabolism > biosynthesis > serine family > cysteine > serine O-acetyltransferase (SAT) (10); Amino acid metabolism > biosynthesis > serine family > cysteine > O-acetylserine sulfydrylase (OASS) (6)

Amino acid metabolism > biosynthesis > serine family > cysteine > serine O-acetyltransferase (SAT) (10):
LOC100775449, LOC100778586, LOC100779106, LOC100796461, LOC100806181, LOC100812677, LOC100815091, LOC100820316, LOC547632, SAT1

Amino acid metabolism > biosynthesis > serine family > cysteine > O-acetylserine sulfydrylase (OASS) (6):
LOC100794958, LOC100815330, LOC547631, OAS-TL1, OAS-TL2, OAS-TL4
